A KEGG organism pathway
Organism: Psychromicrobium lacuslunae (Prokaryotes > Bacteria > Actinomycetota > Psychromicrobium)
Projected from a reference pathway through KEGG orthologs, so not all of it need apply to this organism.

## Reaction sequence 1
1) Starch => D-Glucose 1-phosphate. Starch + Orthophosphate <=> Amylose + D-Glucose 1-phosphate (R02111, EC 2.4.1.1). Catalysed by glycogen phosphorylase: UM93_16020; glycogen debranching enzyme: UM93_16000.
2) D-Glucose 1-phosphate <=> D-Glucose 6-phosphate (R08639, EC 5.4.2.2). Catalysed by phosphoglucomutase: UM93_14090.

## Further reactions
  Amylose <=> Starch (R02110, EC 2.4.1.18). Catalysed by 1,4-alpha-glucan branching enzyme: UM93_16050.
  Starch => Maltodextrin. Starch + n H2O <=> (n+1) Maltodextrin (R11261, EC 3.2.1.68). Catalysed by isoamylase: UM93_09350.
  D-Glucose 1-phosphate => UDP-glucose. UTP + D-Glucose 1-phosphate <=> Diphosphate + UDP-glucose (R00289, EC 2.7.7.9). Catalysed by UTP--glucose-1-phosphate uridylyltransferase: UM93_09130.
  D-Glucose => D-Glucose 6-phosphate. ATP + D-Glucose <=> ADP + D-Glucose 6-phosphate (R00299, EC 2.7.1.2). Catalysed by glucokinase: UM93_02760.
  D-Glucose 6-phosphate <=> D-Fructose 6-phosphate (R00771, EC 5.3.1.9). Catalysed by glucose-6-phosphate isomerase: UM93_03935.
  UDP-glucose + D-Glucose 6-phosphate => alpha,alpha'-Trehalose 6-phosphate. UDP-glucose + alpha-D-Glucose 6-phosphate <=> UDP + alpha,alpha'-Trehalose 6-phosphate (R02737, EC 2.4.1.15). Catalysed by trehalose 6-phosphate synthase: UM93_16120.
  alpha,alpha'-Trehalose 6-phosphate => alpha,alpha-Trehalose. alpha,alpha'-Trehalose 6-phosphate + H2O <=> alpha,alpha-Trehalose + Orthophosphate (R02778, EC 3.1.3.12). Catalysed by trehalose 6-phosphate phosphatase: UM93_16115.
  D-Glucose 1-phosphate + ADP-glucose => alpha-Maltose 1-phosphate. ADP-glucose + D-Glucose 1-phosphate <=> ADP + alpha-Maltose 1-phosphate (R11530, EC 2.4.1.342). Catalysed by alpha-maltose-1-phosphate synthase: UM93_04220.
  alpha-Maltose 1-phosphate => Amylose. alpha-Maltose 1-phosphate + Amylose(n) <=> Orthophosphate + Amylose(n+2) (R09994, EC 2.4.99.16). Catalysed by starch synthase (maltosyl-transferring): UM93_16040.
  Cellobiose => D-Glucose. Cellobiose + H2O <=> 2 D-Glucose (R00306, EC 3.2.1.21). Catalysed by beta-glucosidase: UM93_02520; beta-glucosidase: UM93_11750, UM93_16225.
  6-Phospho-beta-D-glucosyl-(1,4)-D-glucose => D-Glucose 6-phosphate + D-Glucose. 6-Phospho-beta-D-glucosyl-(1,4)-D-glucose + H2O <=> D-Glucose + D-Glucose 6-phosphate (R00839, EC 3.2.1.86). Catalysed by 6-phospho-beta-glucosidase: UM93_09305.
  Cellodextrin => Cellobiose + D-Glucose. Cellodextrin + (n-2) H2O <=> (n-2) D-Glucose + Cellobiose (R02887, EC 3.2.1.21). Catalysed by beta-glucosidase: UM93_02520; beta-glucosidase: UM93_11750, UM93_16225.
  Maltose => D-Glucose. Maltose + H2O <=> 2 D-Glucose (R00028, EC 3.2.1.20). Catalysed by alpha-glucosidase: UM93_15145.
  Sucrose => D-Glucose + D-Fructose. Sucrose + H2O <=> D-Fructose + D-Glucose (R00801, EC 3.2.1.20). Catalysed by alpha-glucosidase: UM93_15145.
  D-Fructose => D-Fructose 6-phosphate. ATP + D-Fructose <=> ADP + D-Fructose 6-phosphate (R00760, EC 2.7.1.4). Catalysed by fructokinase: UM93_14010.
  beta-D-Glucoside => D-Glucose. beta-D-Glucoside + H2O <=> D-Glucose + ROH (R03527, EC 3.2.1.21). Catalysed by beta-glucosidase: UM93_02520; beta-glucosidase: UM93_11750, UM93_16225.

This pathway is Starch and sucrose metabolism - Psychromicrobium lacuslunae.
KEGG pathway ari00500
Class: Metabolism > Carbohydrate metabolism
